One subsystem of Path2Models BMID000000142146, a genome-scale metabolic model of Thiomonas sp. (strain 3As): 10 reactions and 13 genes.
The model assigns no subsystems; reactions are grouped by the KEGG pathway of their KEGG reaction, so a group may be only a fragment of its pathway. Arrows are two-way because the pipeline did not curate directions.

reaction | equation | compartment | EC | gene rule | PMID
R07765 | H(+) + NADH(2-) + (2E)-Octadecenoyl-[acp] ⇌ Octadecanoyl-[acyl-carrier protein] + NAD(+) | intracellular | 1.3.1.93 | fabI | -
Acyl-[acyl-carrier-protein],hydrogen-donor:oxygen oxidoreductase | Oleoyl-[acyl-carrier protein] + 2 H2O + an oxidized electron acceptor ⇌ Octadecanoyl-[acyl-carrier protein] + AH2 + dioxygen | intracellular | 1.14.19.2 | THI_RS12935 | -
steroyl-CoA,hydrogen-donor:oxygen oxidoreductase | 2 H(+) + 2 ferrocytochrome b5 + stearoyl-CoA(4-) + dioxygen ⇌ 2 ferricytochrome b5 + 2 H2O + oleoyl-CoA(4-) | intracellular | 1.14.19.1 | THI_RS12935 | -
Oleoyl-CoA hydrolase | H2O + oleoyl-CoA(4-) ⇌ H(+) + CoA + oleate | intracellular | 3.1.2.-, 3.1.2.2, 3.1.2.20 | THI_RS11355 | -
R07764 | H2O + (2E)-Octadecenoyl-[acp] ⇌ 3-Hydroxyoctadecanoyl-[acp] | intracellular | 4.2.1.134 | fabZ or THI_RS14985 | -
R07763 | H(+) + 3-Oxostearoyl-[acp] + NADPH ⇌ 3-Hydroxyoctadecanoyl-[acp] + NADP(+) | intracellular | 1.1.1.100 | fabG or fabG or fabG or THI_RS16820 | -
R07759 | H(+) + 3-oxooctadecanoyl-CoA(4-) + NADPH ⇌ 3-hydroxyoctadecanoyl-CoA(4-) + NADP(+) | intracellular | 1.1.1.-, 1.1.1.211, 1.1.1.330 | fabG or fabG or fabG or THI_RS16820 | -
R07762 | CO(2) + 3-Oxostearoyl-[acp] + holo-[acyl-carrier protein] ⇌ carboxyacetyl-[acyl-carrier protein] + palmitoyl-[acyl-carrier protein] | intracellular | 2.3.1.179, 2.3.1.199, 2.3.1.41 | fabF or THI_RS14995 or THI_RS11950 | -
Palmitoyl-CoA hydrolase | H2O + palmitoyl-CoA ⇌ H(+) + palmitate + CoA | intracellular | 3.1.2.2, 3.1.2.22 | THI_RS01815 or THI_RS11355 or THI_RS04980 or THI_RS13435 | -
Stearoyl-CoA hydrolase | H2O + stearoyl-CoA(4-) ⇌ H(+) + CoA + stearate | intracellular | 3.1.2.2, 3.1.2.20 | THI_RS11355 | -

Subsystem: Biosynthesis of unsaturated fatty acids